Organism: Galdieria sulphuraria
Source: MapMan bin assignment (Mercator4 X4, Ensembl Plants 39)

Genes assigned to this bin (1):
- Gasu_52090 (nuclear cap-binding protein subunit 1)

MapMan bin: RNA processing > RNA 5'-end cap adding > CBP80-CBP20 mRNA Cap-Binding complex (CBC) > CBP80 component
Identifier: 16.1.3.1
Parent bin: RNA processing > RNA 5'-end cap adding > CBP80-CBP20 mRNA Cap-Binding complex (CBC)
